Organism: Crassaminicella indica 143-21, genome GCF_019203185.1 (Clostridia); 1 of 12 orthologous groups of one pathway present.

- ThiF, Molybdopterin biosynthesis adenylyltransferase (COG0476; EC 2.7.7.80): KVH43_RS04010 (WP_218283586.1, 268 aa)
  [molybdopterin-synthase sulfur-carrier protein]-C-terminal Gly-Gly + ATP + H(+) = [molybdopterin-synthase sulfur-carrier protein]-C-terminal Gly-Gly-AMP + diphosphate
Not found in this genome: ModA (COG0725), ModB (COG4149), ModC (COG4148), MoaA (COG2896), MoaC (COG0315), MoaE (COG0314), MoaD (COG1977), MobA (COG0746), MobB (COG1763), MoeA (COG0303), MoaB (COG0521)

Pathway or system: Molybdopterin biosynthesis.
